A KEGG organism pathway
Organism: Monomorium pharaonis (pharaoh ant) (Eukaryotes > Animals > Insects > Hymenoptera)
Projected from a reference pathway through KEGG orthologs, so not all of it need apply to this organism.

## Interactions and regulation (reference wiring, genes placed by orthology)
  vn activates Egfr.
  Egfr activates Shc and 105841077 [DOS]/118644172 [DOS].
  Shc activates Sos.
  Sos activates Ras85D.
  Ras85D activates Raf.
  Raf binds 14-3-3zeta.
  Raf phosphorylates Dsor1.
  Dsor1 phosphorylates rl.
  rl inhibits cic, gro/105835711 [GRO]/105836601 [GRO] and aop by phosphorylation.
  rl phosphorylates pnt.
  pnt induces expression of 105834122 [PROX1].
  gro/105835711 [GRO]/105836601 [GRO] represses expression of tll and 105829654 [HKB].
  cic represses expression of tll and 105829654 [HKB].
  aop represses expression of 105834122 [PROX1] and 105833419 [LZ].
  105833419 [LZ] induces expression of 105834122 [PROX1].
  105830610 [KEK1] inhibits Egfr.
  105839229 [TOR] activates Shc, 105841077 [DOS]/118644172 [DOS] and 105836746 [PTPN11].
  105836746 [PTPN11] activates drk and 105841077 [DOS]/118644172 [DOS].
  drk activates 105841077 [DOS]/118644172 [DOS] and Sos.
  vap inhibits Ras85D.
  boss inhibits sev.
  sev activates drk, 105841077 [DOS]/118644172 [DOS] and 105836746 [PTPN11].
  sty inhibits drk.
  sty activates RasGAP1.
  RasGAP1 inhibits Ras85D.
  mts dephosphorylates ksr and Raf.
  ksr binds 14-3-3zeta.
  msk activates rl.
  emb inhibits aop.
  105832223 [SIAH1] binds 105836879 [TBL1].
  105832223 [SIAH1] activates eff.
  eff inhibits ttk by ubiquitination.
  ttk represses expression of 105833419 [LZ].
  Src42A phosphorylates Dok.
  Src64B phosphorylates Dok.
  Btk29A phosphorylates Dok.
  105836406 [RREB1] inhibits the complex of Jra + kay.
  The complex of Jra + kay induces expression of 105835632 [BMP4], 105839949 [PFN]/118647306 [PFN] and 105837938 [DUSP10]/118648632 [DUSP10].
  105837938 [DUSP10]/118648632 [DUSP10] inhibits bsk by dephosphorylation.
  bsk phosphorylates Jra.
  bsk inhibits aop by phosphorylation.
  aop represses expression of 105835632 [BMP4], 105839949 [PFN]/118647306 [PFN] and 105837938 [DUSP10]/118648632 [DUSP10].
  Jra binds kay.
  105833366 [RAW] inhibits the complex of Jra + kay.
  egr activates wgn.
  Mtl/Rac1/105839779 [RAC1] activates msn and 105838493 [MAP3K9].
  msn phosphorylates 105838493 [MAP3K9] and 105838917 [MAP3K7].
  105838917 [MAP3K7] phosphorylates 105833681 [MAP2K7] and 105834817 [MAP2K4].
  105834817 [MAP2K4] phosphorylates bsk.
  105833681 [MAP2K7] phosphorylates bsk.
  105838493 [MAP3K9] phosphorylates 105833681 [MAP2K7].
  105838715 [PPM1B] inhibits 105838493 [MAP3K9] and 105838917 [MAP3K7] by dephosphorylation.
  Cka binds bsk, 105833681 [MAP2K7], Jra and kay.
  Tab2 binds 105838917 [MAP3K7].
  Mekk1 phosphorylates lic.
  lic phosphorylates 105835049 [P38].
  105835049 [P38] phosphorylates Atf-2 and Mef2.
  105835049 [P38] indirectly induces expression of bi.
  Atf-2 induces expression of Duox/105832768 [DUOX].
  Mef2 induces expression of Sod2.
  Ask1 phosphorylates lic.
  105838917 [MAP3K7] phosphorylates lic.
  105838493 [MAP3K9] phosphorylates lic.
  105835632 [BMP4] activates tkv.
  tkv acts indirectly on 105835049 [P38].

## Genes
  tsl (105831785): torso-like protein [K12377]
  fs(1)M3 (105829427): uncharacterized protein LOC105829427 [K20227]
  fs(1)N (105835028): uncharacterized protein LOC105835028 [K20228]
  105839229: uncharacterized protein PF11_0213 isoform X1 [K12378; EC 2.7.10.1]
  aos (105830675): protein giant-lens [K02104]
  vn (105830721): protein vein isoform X1 [K16690]
  Egfr (105828088): epidermal growth factor receptor [K04361; EC 2.7.10.1]
  105830610: leucine-rich repeat, immunoglobulin-like domain and transmembrane domain-containing protein 2 [K20230]
  boss (105829529): uncharacterized protein LOC105829529 [K04623]
  sev (105830979): proto-oncogene tyrosine-protein kinase ROS isoform X1 [K05088; EC 2.7.10.1]
  Shc (105830863): SHC-transforming protein 1 [K06279]
  drk (105836050): growth factor receptor-bound protein 2 [K04364]
  105841077: GRB2-associated-binding protein 2 [K20231]
  118644172: GRB2-associated-binding protein 2-like [K20231]
  105836746: tyrosine-protein phosphatase corkscrew [K07293; EC 3.1.3.48]
  Sos (105836700): protein son of sevenless isoform X1 [K03099]
  sty (105833285): mediator of DNA damage checkpoint protein 1 [K17383]
  Ras85D (105828993): GTPase HRas [K07827]
  vap (105833936): ras GTPase-activating protein 1 [K04352]
  RasGAP1 (105836897): ras GTPase-activating protein 3 isoform X1 [K12380]
  Raf (105840022): raf homolog serine/threonine-protein kinase Raf [K04365; EC 2.7.11.1]
  14-3-3zeta (105836269): 14-3-3 protein zeta isoform X1 [K16197]
  mts (105831626): serine/threonine-protein phosphatase 2A catalytic subunit beta isoform [K04382; EC 3.1.3.16]
  ave (114253753): protein aveugle [K28209]
  ksr (105837109): kinase suppressor of Ras 2 [K18529; EC 2.7.11.1]
  Dsor1 (105834200): dual specificity mitogen-activated protein kinase kinase dSOR1 isoform X1 [K04368; EC 2.7.12.2]
  rl (105840576): mitogen-activated protein kinase 1 [K04371; EC 2.7.11.24]
  msk (105833314): importin-7 isoform X2 [K20223]
  cic (105833601): putative transcription factor capicua isoform X1 [K20225]
  tll (105838012): nuclear receptor subfamily 2 group E member 1 [K08545]
  gro (105829989): protein groucho isoform X1 [K04497]
  105835711: protein groucho [K04497]
  105836601: protein groucho isoform X1 [K04497]
  105829654: transcription factor YY2 isoform X1 [K12379]
  pnt (105837877): ETS-like protein pointed isoform X1 [K02678]
  aop (105838086): ets DNA-binding protein pokkuri isoform X2 [K03211]
  emb (105839696): exportin-1 [K14290]
  ttk (105835189): protein tramtrack, beta isoform isoform X1 [K09237]
  105832223: E3 ubiquitin-protein ligase SIAH1 [K04506; EC 2.3.2.27]
  105836879: F-box-like/WD repeat-containing protein TBL1XR1 isoform X1 [K04508]
  eff (105831701): ubiquitin-conjugating enzyme E2-17 kDa [K06689; EC 2.3.2.23]
  105833419: protein lozenge [K20214]
  105834122: homeobox protein prospero isoform X1 [K20211]
  egr (105837019): uncharacterized protein LOC105837019 [K16678]
  wgn (105833376): tumor necrosis factor receptor superfamily member wengen [K16679]
  Dok (105836961): docking protein 3 [K20234]
  Src42A (105834045): tyrosine-protein kinase Src42A isoform X1 [K08892; EC 2.7.10.2]
  Src64B (105829413): tyrosine-protein kinase Src64B isoform X1 [K05704; EC 2.7.10.2]
  Btk29A (105828734): tyrosine-protein kinase Btk29A isoform X1 [K07364; EC 2.7.10.2]
  msn (105839163): serine/threonine-protein kinase mig-15 isoform X1 [K08840; EC 2.7.11.1]
  Mtl (105833813): ras-related C3 botulinum toxin substrate 1 [K04392]
  105839779: ras-like GTP-binding protein RhoL isoform X1 [K04392]
  Rac1 (105840874): ras-related protein Rac1 isoform X1 [K04392]
  CYLD (105829031): ubiquitin carboxyl-terminal hydrolase CYLD isoform X1 [K08601; EC 3.4.19.12]
  Tab2 (105828457): TGF-beta-activated kinase 1 and MAP3K7-binding protein 3 isoform X2 [K04404]
  105838493: mitogen-activated protein kinase kinase kinase 11 isoform X1 [K04417; EC 2.7.11.25]
  105838917: mitogen-activated protein kinase kinase kinase 7 [K04427; EC 2.7.11.25]
  105838715: protein phosphatase 1B isoform X1 [K04461; EC 3.1.3.16]
  105833681: dual specificity mitogen-activated protein kinase kinase hemipterous isoform X1 [K04431; EC 2.7.12.2]
  105834817: dual specificity mitogen-activated protein kinase kinase 4 [K04430; EC 2.7.12.2]
  bsk (105837888): stress-activated protein kinase JNK isoform X2 [K04440; EC 2.7.11.24]
  Cka (105837966): striatin-3 isoform X1 [K17608]
  Jra (105830524): transcription factor AP-1 [K04448]
  kay (105836643): transcription factor kayak isoform X1 [K09031]
  105836406: ras-responsive element-binding protein 1 isoform X2 [K20210]
  105833366: uncharacterized protein LOC105833366 isoform X2 [K20235]
  105835632: protein decapentaplegic [K04662]
  105839949: profilin [K05759]
  118647306: profilin [K05759]
  105837938: uncharacterized protein LOC105837938 isoform X1 [K20216; EC 3.1.3.16, 3.1.3.48]
  118648632: dual specificity protein phosphatase 10-like [K20216; EC 3.1.3.16, 3.1.3.48]
  tkv (105838849): bone morphogenetic protein receptor type-1B [K13578; EC 2.7.11.30]
  Mekk1 (105831896): mitogen-activated protein kinase kinase kinase 4 isoform X1 [K04428; EC 2.7.11.25]
  Ask1 (105839067): mitogen-activated protein kinase kinase kinase 15 isoform X1 [K04426; EC 2.7.11.25]
  lic (105840352): dual specificity mitogen-activated protein kinase kinase 6 isoform X1 [K04432; EC 2.7.12.2]
  105835049: mitogen-activated protein kinase p38b isoform X1 [K04441; EC 2.7.11.24]
  Atf-2 (105839911): cyclic AMP-dependent transcription factor ATF-2 isoform X1 [K04450]
  105832768: dual oxidase 2 [K13411; EC 1.6.3.1, 1.11.1.-]
  Duox (105839999): dual oxidase isoform X2 [K13411; EC 1.6.3.1, 1.11.1.-]
  bi (105828826): optomotor-blind protein isoform X1 [K10176]
  Mef2 (105836654): myocyte-specific enhancer factor 2 isoform X1 [K09260]
  Sod2 (105830864): superoxide dismutase [Mn], mitochondrial [K04564; EC 1.15.1.1]

This pathway is MAPK signaling pathway - fly - Monomorium pharaonis (pharaoh ant).
KEGG pathway mpha04013
Class: Environmental Information Processing > Signal transduction
